Fatty acid biosynthesis in Photobacterium jeanii

Class: Lipid metabolism. Proteins placed by automatic annotation (unreviewed entries).

Member: enoyl-[acyl-carrier-protein] reductase (NADH) (EC 1.3.1.9); trans-2-enoyl-CoA reductase (NAD(+)) (EC 1.3.1.44). Genes: fabV (A3K86_14040, A0A178K8M0)
  a 2,3-saturated acyl-[ACP] + NAD(+) = a (2E)-enoyl-[ACP] + NADH + H(+) [RHEA:10240]
  a 2,3-saturated acyl-CoA + NAD(+) = a (2E)-enoyl-CoA + NADH + H(+) [RHEA:18177]
Member: beta-ketoacyl-[acyl-carrier-protein] synthase III (EC 2.3.1.180). Genes: fabH (A3K86_03920, A0A178KN21), fabH (A3K86_05520, A0A178KNV0)
  malonyl-[ACP] + acetyl-CoA + H(+) = 3-oxobutanoyl-[ACP] + CO2 + CoA [RHEA:12080]
Member: 3-hydroxyacyl-[acyl-carrier-protein] dehydratase (EC 4.2.1.59); trans-2-decenoyl-[acyl-carrier-protein] isomerase (EC 5.3.3.14). Genes: fabA (A3K86_03135, A0A178KLC4)
  a (3R)-hydroxyacyl-[ACP] = a (2E)-enoyl-[ACP] + H2O [RHEA:13097]
  (3R)-hydroxydecanoyl-[ACP] = (2E)-decenoyl-[ACP] + H2O [RHEA:41860]
  (2E)-decenoyl-[ACP] = (3Z)-decenoyl-[ACP] [RHEA:23568]
Member: 3-oxoacyl-[acyl-carrier-protein] reductase (EC 1.1.1.100). Genes: fabG (A3K86_05510, A0A178KM75)
  a (3R)-hydroxyacyl-[ACP] + NADP(+) = a 3-oxoacyl-[ACP] + NADPH + H(+) [RHEA:17397]
Member: beta-ketoacyl-[acyl-carrier-protein] synthase I (EC 2.3.1.41). Genes: A3K86_13290 (A0A178K921)
  a fatty acyl-[ACP] + malonyl-[ACP] + H(+) = a 3-oxoacyl-[ACP] + holo-[ACP] + CO2 [RHEA:22836]
  (3Z)-decenoyl-[ACP] + malonyl-[ACP] + H(+) = 3-oxo-(5Z)-dodecenoyl-[ACP] + holo-[ACP] + CO2 [RHEA:54940]
Member: beta-ketoacyl-[acyl-carrier-protein] synthase I (EC 2.3.1.41); beta-ketoacyl-[acyl-carrier-protein] synthase II (EC 2.3.1.179). Genes: A3K86_05500 (A0A178KLY3)
  a fatty acyl-[ACP] + malonyl-[ACP] + H(+) = a 3-oxoacyl-[ACP] + holo-[ACP] + CO2 [RHEA:22836]
  (9Z)-hexadecenoyl-[ACP] + malonyl-[ACP] + H(+) = 3-oxo-(11Z)-octadecenoyl-[ACP] + holo-[ACP] + CO2 [RHEA:55040]
Other members. Genes: A3K86_18695 (A0A178K1M4), acpP (A3K86_18745, A0A178K246), A3K86_18680 (A0A178K2P4), A3K86_09580 (A0A178KHB4), acpP (A3K86_05505, A0A178KMC7)
